MapMan bin: Protein modification > phosphorylation > CMGC protein kinase superfamily > protein kinase (STN)
Species: Digitaria exilis
Database: MapMan bin assignment (PLAZA 5.0)
Identifier: 18.4.3.8
Parent bin: Protein modification > phosphorylation > CMGC protein kinase superfamily

Genes assigned to this bin (3):
- Dexi3B01G0021400
- Dexi3A01G0020890
- Dexi3A01G0017300
